Hypericibacter-adhaerens (paromita98/RECONSTRUCTION-OF-GENOME-SCALE-METABOLIC-MODEL): L-threonine degradation III (to methylglyoxal)
Organism: Hypericibacter adhaerens
7 reactions and 1 gene.

1. L-Threonine:NAD+ oxidoreductase, EC 1.1.1.103
   NAD + L-Threonine → H+ + NADH + L-2-Amino-acetoacetate  (cytosol)
   Genes: NZ_CP042582_1_1118602_1119621
   KEGG R01465; MetaNetX MNXR103402

2. Tyramine:oxygen oxidoreductase(deaminating)(flavin-containing), EC 1.4.3.4, 1.4.3.9
   H2O + O2 + Tyramine → H2O2 + NH3 + 4-Hydroxyphenylacetaldehyde  (cytosol)
   KEGG R02382; MetaNetX MNXR104996

3. Aminoacetone:oxygen oxidoreductase(deaminating)(flavin-containing), EC 1.4.3.4, 1.4.3.9
   H2O + O2 + Aminoacetone → H2O2 + NH3 + 2-Oxopropanal  (cytosol)
   KEGG R02529; MetaNetX MNXR95149

4. Phenethylamine:oxygen oxidoreductase (deaminating), EC 1.4.3.4, 1.4.3.9
   H2O + O2 + Phenethylamine → H2O2 + NH3 + alpha-Tolualdehyde  (cytosol)
   KEGG R02613; MetaNetX MNXR102461

5. primary-amine oxidase, EC 1.4.3.22
   H2O + O2 + 1,3-Propanediamine → H2O2 + NH3 + 3-Aminopropanal  (cytosol)
   KEGG R03139; MetaNetX MNXR107977

6. 4-(2-Aminoethyl)-1,2-benzenediol:oxygen oxidoreductase(deaminating)(flavin-containing), EC 1.4.3.4, 1.4.3.9
   H2O + O2 + Dopamine → H2O2 + NH3 + Protocatechuatealdehyde  (cytosol)
   KEGG R04300; MetaNetX MNXR94989

7. rxn03639, EC 1.4.3.22
   H2O + O2 + N-Methylputrescine → H2O2 + NH3 + 4-Methylaminobutanal  (cytosol)
   KEGG R05334; MetaNetX MNXR109492